Ascorbate and aldarate metabolism - Puccinia graminis
KEGG pathway pgr00053
Organism: Puccinia graminis (Eukaryotes > Fungi > Basidiomycetes > Pucciniomycetes)
Projected from a reference pathway through KEGG orthologs, so not all of it need apply to this organism.
Class: Metabolism > Carbohydrate metabolism

## Reactions
  UDP-glucose => UDP-glucuronate. UDP-glucose + H2O + 2 NAD+ <=> UDP-glucuronate + 2 NADH + 2 H+ (R00286, EC 1.1.1.22). Catalysed by UDPglucose 6-dehydrogenase: PGTG_03905.
  D-Glucuronate <=> L-Gulonate. L-Gulonate + NADP+ <=> D-Glucuronate + NADPH + H+ (R01481, EC 1.1.1.2). Catalysed by alcohol dehydrogenase (NADP+): PGTG_17917.
  L-Gulono-1,4-lactone => L-xylo-Hexulonolactone. L-Gulono-1,4-lactone + Oxygen <=> L-xylo-Hexulonolactone + Hydrogen peroxide (R03184, EC 1.1.3.8). Catalysed by L-gulonolactone oxidase: PGTG_07192.
  D-Glucuronolactone <=> D-Glucarate. D-Glucuronolactone + NAD+ + 2 H2O <=> D-Glucarate + NADH + H+ (R02957, EC 1.2.1.3). Catalysed by aldehyde dehydrogenase (NAD+): PGTG_05992, PGTG_15008, PGTG_15009, PGTG_15016, PGTG_20239.
  2,5-Dioxopentanoate <=> 2-Oxoglutarate. 2,5-Dioxopentanoate + NADP+ + H2O <=> 2-Oxoglutarate + NADPH + H+ (R00264, EC 1.2.1.3). Catalysed by aldehyde dehydrogenase (NAD+): PGTG_05992, PGTG_15008, PGTG_15009, PGTG_15016, PGTG_20239.
  D-Arabinose <=> D-Arabinono-1,4-lactone. D-Arabinose + NAD+ <=> D-Arabinono-1,4-lactone + NADH + H+ (R01574, EC 1.1.1.116). Catalysed by D-arabinose 1-dehydrogenase: PGTG_06156, PGTG_19026.
